Pathway: Acarbose and validamycin biosynthesis - Achromobacter veterisilvae
KEGG pathway avh00525
Organism: Achromobacter veterisilvae (Prokaryotes > Bacteria > Betaproteobacteria > Achromobacter)
The steps and any description are KEGG's general ones. This genome's genes are matched to them by orthology.
Only part of this genome's gene assignments is listed here.
Class: Metabolism > Biosynthesis of other secondary metabolites

[Reactions]
D-Glucose 1-phosphate => dTDP-glucose. dTTP + D-Glucose 1-phosphate <=> Diphosphate + dTDP-glucose (R02328, EC 2.7.7.24). Catalysed by glucose-1-phosphate thymidylyltransferase: rfbA (WHX56_03630).
dTDP-glucose => dTDP-4-oxo-6-deoxy-D-glucose. dTDP-glucose <=> dTDP-4-oxo-6-deoxy-D-glucose + H2O (R06513, EC 4.2.1.46). Catalysed by dTDP-glucose 4,6-dehydratase: rfbB (WHX56_03620).
